Protein export - Delftia tsuruhatensis
KEGG pathway dts03060
Organism: Delftia tsuruhatensis (Prokaryotes > Bacteria > Betaproteobacteria > Delftia)
Projected from a reference pathway through KEGG orthologs, so not all of it need apply to this organism.
Class: Genetic Information Processing > Folding, sorting and degradation

The protein export is the active transport of proteins from the cytoplasm to the exterior of the cell, or to the periplasmic compartment in Gram-negative bacteria. The sec dependent pathway is the general protein export system that transports newly synthesized proteins into or across the cell membrane. The translocation channel is formed from a conserved trimeric membrane protein complex, called the Sec61/SecY complex. The twin-arginine translocation (Tat) pathway is another protein transport system that transports folded proteins in bacteria, archaea, and chloroplasts. Many Tat systems comprise three functionally different membrane proteins, TatA, TatB, and TatC, but TatA and TatE seem to have overlapping functions, with TatA having by far the more important role.

## Genes
- BI380_19485: preprotein translocase subunit SecY [K03076]
- BI380_24160: preprotein translocase subunit SecE [K03073]
- BI380_29360: preprotein translocase subunit SecG [K03075]
- BI380_20500: protein-export membrane protein SecD [K03072]
- BI380_20505: protein-export membrane protein SecF [K03074]
- BI380_20495: preprotein translocase subunit YajC [K03210]
- BI380_21785: membrane protein insertase YidC [K03217]
- BI380_27635: preprotein translocase subunit SecA [K03070; EC 7.4.2.8]
- BI380_15575: protein-export chaperone SecB [K03071]
- BI380_16895: signal recognition particle protein [K03106; EC 3.6.5.4]
- ffs (BI380_31150): signal recognition particle sRNA small type [K01983]
- BI380_15660: signal recognition particle-docking protein FtsY [K03110]
- BI380_27345: preprotein translocase subunit TatA [K03116]
- tatB (BI380_27340): Sec-independent protein translocase TatB [K03117]
- BI380_27335: twin arginine-targeting protein translocase TatC [K03118]
- BI380_28950: signal peptidase I [K03100; EC 3.4.21.89]
- BI380_10535: signal peptidase II [K03101; EC 3.4.23.36]
- BI380_28250: signal peptidase II [K03101; EC 3.4.23.36]
- BI380_17570: signal peptidase II [K03101; EC 3.4.23.36]
